L-alanine degradation via transaminase pathway in Bipolaris zeicola 26-R-13

Class: Amino-acid degradation. Proteins placed by automatic annotation (unreviewed entries).

Other members. Genes: COCCADRAFT_9249 (W6Y064)
